Organism: Phaeobacter gallaeciensis DSM 26640, genome GCF_000511385.1 (Alphaproteobacteria); 2 of 3 orthologous groups of one pathway present.

- SrkA, Homoserine kinase (COG2334; EC 2.7.1.39): GAL_RS17325 (WP_024098853.1, 1009 aa)
- ThrC, Threonine synthase (COG0498; EC 4.2.3.1): GAL_RS14060 (WP_024098233.1, 462 aa)
Not found in this genome: ThrB (COG0083)

Pathway or system: Threonine biosynthesis.
